Purine metabolism - Vibrio syngnathi
KEGG pathway vsy00230
Organism: Vibrio syngnathi (Prokaryotes > Bacteria > other Gammaproteobacteria > Vibrio)
The steps and any description are KEGG's general ones. This genome's genes are matched to them by orthology.
Class: Metabolism > Nucleotide metabolism

De novo purine biosynthesis, PRPP + glutamine => IMP (module M00048, complete in this genome):
Step 1: 5-Phospho-alpha-D-ribose 1-diphosphate + L-Glutamine => 5-Phosphoribosylamine. 5-Phosphoribosylamine + Diphosphate + L-Glutamate <=> L-Glutamine + 5-Phospho-alpha-D-ribose 1-diphosphate + H2O (R01072, EC 2.4.2.14). Catalysed by amidophosphoribosyltransferase: purF (K08M4_09130).
Step 2: 5-Phosphoribosylamine => 5'-Phosphoribosylglycinamide. ATP + 5-Phosphoribosylamine + Glycine <=> ADP + Orthophosphate + 5'-Phosphoribosylglycinamide (R04144, EC 6.3.4.13). Catalysed by phosphoribosylamine---glycine ligase: purD (K08M4_01720).
Step 3: 5'-Phosphoribosylglycinamide => 5'-Phosphoribosyl-N-formylglycinamide. 10-Formyltetrahydrofolate + 5'-Phosphoribosylglycinamide <=> Tetrahydrofolate + 5'-Phosphoribosyl-N-formylglycinamide (R04325, EC 2.1.2.2). Catalysed by phosphoribosylglycinamide formyltransferase 1: purN (K08M4_22220). Alternatively: Formate + ATP + 5'-Phosphoribosylglycinamide <=> ADP + Orthophosphate + 5'-Phosphoribosyl-N-formylglycinamide (R06974, EC 6.3.1.21). Catalysed by phosphoribosylglycinamide formyltransferase 2: purT (K08M4_12980).
Step 4: 5'-Phosphoribosyl-N-formylglycinamide => 2-(Formamido)-N1-(5'-phosphoribosyl)acetamidine. ATP + 5'-Phosphoribosyl-N-formylglycinamide + L-Glutamine + H2O <=> ADP + Orthophosphate + 2-(Formamido)-N1-(5'-phosphoribosyl)acetamidine + L-Glutamate (R04463, EC 6.3.5.3). Catalysed by phosphoribosylformylglycinamidine synthase: purL (K08M4_23300).
Step 5: 2-(Formamido)-N1-(5'-phosphoribosyl)acetamidine => Aminoimidazole ribotide. ATP + 2-(Formamido)-N1-(5'-phosphoribosyl)acetamidine <=> ADP + Orthophosphate + Aminoimidazole ribotide (R04208, EC 6.3.3.1). Catalysed by phosphoribosylformylglycinamidine cyclo-ligase: purM (K08M4_22210).
Step 6: Aminoimidazole ribotide => 5-Carboxyamino-1-(5-phospho-D-ribosyl)imidazole. ATP + Aminoimidazole ribotide + HCO3- <=> ADP + Orthophosphate + 5-Carboxyamino-1-(5-phospho-D-ribosyl)imidazole (R07404, EC 6.3.4.18). Catalysed by 5-(carboxyamino)imidazole ribonucleotide synthase: purK (K08M4_29460).
Step 7: 5-Carboxyamino-1-(5-phospho-D-ribosyl)imidazole <=> 1-(5-Phospho-D-ribosyl)-5-amino-4-imidazolecarboxylate (R07405, EC 5.4.99.18). Catalysed by 5-(carboxyamino)imidazole ribonucleotide mutase: purE (K08M4_29450).
Step 8: 1-(5-Phospho-D-ribosyl)-5-amino-4-imidazolecarboxylate <=> 1-(5'-Phosphoribosyl)-5-amino-4-(N-succinocarboxamide)-imidazole. ATP + 1-(5-Phospho-D-ribosyl)-5-amino-4-imidazolecarboxylate + L-Aspartate <=> ADP + Orthophosphate + 1-(5'-Phosphoribosyl)-5-amino-4-(N-succinocarboxamide)-imidazole (R04591, EC 6.3.2.6). Catalysed by phosphoribosylaminoimidazole-succinocarboxamide synthase: purC (K08M4_11980).
Step 9: 1-(5'-Phosphoribosyl)-5-amino-4-(N-succinocarboxamide)-imidazole <=> 1-(5'-Phosphoribosyl)-5-amino-4-imidazolecarboxamide. 1-(5'-Phosphoribosyl)-5-amino-4-(N-succinocarboxamide)-imidazole <=> Fumarate + 1-(5'-Phosphoribosyl)-5-amino-4-imidazolecarboxamide (R04559, EC 4.3.2.2). Catalysed by adenylosuccinate lyase: purB_1 (K08M4_19110), purB_2 (K08M4_19430).
Step 10: 1-(5'-Phosphoribosyl)-5-amino-4-imidazolecarboxamide => 1-(5'-Phosphoribosyl)-5-formamido-4-imidazolecarboxamide. 10-Formyltetrahydrofolate + 1-(5'-Phosphoribosyl)-5-amino-4-imidazolecarboxamide <=> Tetrahydrofolate + 1-(5'-Phosphoribosyl)-5-formamido-4-imidazolecarboxamide (R04560, EC 2.1.2.3). Catalysed by phosphoribosylaminoimidazolecarboxamide formyltransferase / IMP cyclohydrolase: purH (K08M4_01730).
Step 11: 1-(5'-Phosphoribosyl)-5-formamido-4-imidazolecarboxamide <=> IMP. IMP + H2O <=> 1-(5'-Phosphoribosyl)-5-formamido-4-imidazolecarboxamide (R01127, EC 3.5.4.10). Catalysed by phosphoribosylaminoimidazolecarboxamide formyltransferase / IMP cyclohydrolase: purH.

Guanine ribonucleotide biosynthesis, IMP => GDP,GTP (module M00050, complete in this genome):
Step 1: IMP => Xanthosine 5'-phosphate. IMP + NAD+ + H2O <=> Xanthosine 5'-phosphate + NADH + H+ (R01130, EC 1.1.1.205). Catalysed by IMP dehydrogenase: guaB (K08M4_23660).
Step 2: Xanthosine 5'-phosphate => GMP. ATP + Xanthosine 5'-phosphate + Ammonia <=> AMP + Diphosphate + GMP (R01230, EC 6.3.5.2). Catalysed by GMP synthase (glutamine-hydrolysing): guaA (K08M4_23650). Alternatively: ATP + Xanthosine 5'-phosphate + L-Glutamine + H2O <=> AMP + Diphosphate + GMP + L-Glutamate (R01231, EC 6.3.5.2). Catalysed by GMP synthase (glutamine-hydrolysing): guaA.
Step 3: GMP <=> GDP. ATP + GMP <=> ADP + GDP (R00332, EC 2.7.4.8). Catalysed by guanylate kinase: K08M4_28200.
Step 4: GDP <=> GTP. ATP + GDP <=> ADP + GTP (R00330, EC 2.7.4.6). Catalysed by nucleoside-diphosphate kinase: K08M4_23780.

Adenine ribonucleotide biosynthesis, IMP => ADP,ATP (module M00049, complete in this genome):
Step 1: IMP => N6-(1,2-Dicarboxyethyl)-AMP. GTP + IMP + L-Aspartate <=> GDP + Orthophosphate + N6-(1,2-Dicarboxyethyl)-AMP (R01135, EC 6.3.4.4). Catalysed by adenylosuccinate synthase: purA_1 (K08M4_13760), purA_2 (K08M4_26980).
Step 2: N6-(1,2-Dicarboxyethyl)-AMP => AMP. N6-(1,2-Dicarboxyethyl)-AMP <=> Fumarate + AMP (R01083, EC 4.3.2.2). Catalysed by adenylosuccinate lyase: purB_1, purB_2.
Step 3: AMP <=> ADP. ATP + AMP <=> 2 ADP (R00127, EC 2.7.4.3). Catalysed by adenylate kinase: adk (K08M4_21480).
Step 4: ADP <=> ATP. ATP + NDP <=> ADP + Nucleoside triphosphate (R00331, EC 2.7.4.6). Catalysed by nucleoside-diphosphate kinase: K08M4_23780.

Deoxyribonucleotide biosynthesis, ADP/GDP/CDP/UDP => dATP/dGTP/dCTP/dUTP (module M00053, complete in this genome):
Step 1: ADP => dADP. dADP + Thioredoxin disulfide + H2O <=> Thioredoxin + ADP (R02017, EC 1.17.4.1). Catalysed by ribonucleoside-diphosphate reductase alpha chain: K08M4_17850, K08M4_18240; ribonucleoside-diphosphate reductase beta chain: K08M4_17840, K08M4_18250.
Step 2: dADP <=> dATP. ATP + dADP <=> ADP + dATP (R01137, EC 2.7.4.6). Catalysed by nucleoside-diphosphate kinase: K08M4_23780.
Step 3: New starting compound: GDP => dGDP. dGDP + Thioredoxin disulfide + H2O <=> GDP + Thioredoxin (R02019, EC 1.17.4.1). Catalysed by ribonucleoside-diphosphate reductase alpha chain: K08M4_17850, K08M4_18240; ribonucleoside-diphosphate reductase beta chain: K08M4_17840, K08M4_18250.
Step 4: dGDP <=> dGTP. ATP + dGDP <=> ADP + dGTP (R01857, EC 2.7.4.6). Catalysed by nucleoside-diphosphate kinase: K08M4_23780.
Step 5: New starting compound: CDP => dCDP. dCDP + Thioredoxin disulfide + H2O <=> Thioredoxin + CDP (R02024, EC 1.17.4.1). Catalysed by ribonucleoside-diphosphate reductase alpha chain: K08M4_17850, K08M4_18240; ribonucleoside-diphosphate reductase beta chain: K08M4_17840, K08M4_18250.
Step 6: dCDP => dCTP. ATP + dCDP <=> ADP + dCTP (R02326, EC 2.7.4.6). Catalysed by nucleoside-diphosphate kinase: K08M4_23780.
Step 7: New starting compound: UDP => dUDP. dUDP + Thioredoxin disulfide + H2O <=> Thioredoxin + UDP (R02018, EC 1.17.4.1). Catalysed by ribonucleoside-diphosphate reductase alpha chain: K08M4_17850, K08M4_18240; ribonucleoside-diphosphate reductase beta chain: K08M4_17840, K08M4_18250.
Step 8: dUDP => dUTP. ATP + dUDP <=> ADP + dUTP (R02331, EC 2.7.4.6). Catalysed by nucleoside-diphosphate kinase: K08M4_23780.

Adenine ribonucleotide degradation, AMP => Urate (module M00958, partly present):
Step 1: AMP => IMP. Reaction R00181. No gene is listed for this step.
Step 2: IMP => Inosine. IMP + H2O <=> Inosine + Orthophosphate (R01126, EC 3.1.3.5). Catalysed by 5'-nucleotidase: K08M4_37560; 5'/3'-nucleotidase: surE (K08M4_05000); 5'-nucleotidase / UDP-sugar diphosphatase: yfkN (K08M4_07640).
Step 3: From the substrate of step 1: AMP => Adenosine. AMP + H2O <=> Adenosine + Orthophosphate (R00183, EC 3.1.3.5). Catalysed by 5'-nucleotidase: K08M4_37560; 5'/3'-nucleotidase: surE; 5'-nucleotidase / UDP-sugar diphosphatase: yfkN.
Step 4: Adenosine => Inosine. Adenosine + H2O <=> Inosine + Ammonia (R01560, EC 3.5.4.4). Catalysed by adenosine deaminase: K08M4_30690; purine-nucleoside/S-methyl-5'-thioadenosine phosphorylase / adenosine deaminase: yfiH (K08M4_24280).
Step 5: Inosine <=> Hypoxanthine. Inosine + Orthophosphate <=> Hypoxanthine + alpha-D-Ribose 1-phosphate (R01863, EC 2.4.2.1). Catalysed by purine-nucleoside phosphorylase: deoD1 (K08M4_06450), deoD (K08M4_31790); purine-nucleoside/S-methyl-5'-thioadenosine phosphorylase / adenosine deaminase: yfiH; purine/pyrimidine-nucleoside phosphorylase: K08M4_42690.
Step 6: Hypoxanthine => Xanthine. Reaction R01768 or R01769. No gene is listed for this step.
Step 7: Xanthine => Urate. Reaction R02103 or R02107. No gene is listed for this step.

Guanine ribonucleotide degradation, GMP => Urate (module M00959, partly present):
Step 1: GMP => Guanosine. GMP + H2O <=> Guanosine + Orthophosphate (R01227, EC 3.1.3.5). Catalysed by 5'-nucleotidase: K08M4_37560; 5'/3'-nucleotidase: surE; 5'-nucleotidase / UDP-sugar diphosphatase: yfkN.
Step 2: Guanosine <=> Guanine. Guanosine + Orthophosphate <=> Guanine + alpha-D-Ribose 1-phosphate (R02147, EC 2.4.2.1). Catalysed by purine-nucleoside phosphorylase: deoD1, deoD; purine-nucleoside/S-methyl-5'-thioadenosine phosphorylase / adenosine deaminase: yfiH; purine/pyrimidine-nucleoside phosphorylase: K08M4_42690.
Step 3: Guanine => Xanthine. Reaction R01676. No gene is listed for this step.
Step 4: Xanthine => Urate. Reaction R02103 or R02107. No gene is listed for this step.

Further reactions:
  D-Ribose 5-phosphate => 5-Phospho-alpha-D-ribose 1-diphosphate. ATP + D-Ribose 5-phosphate <=> AMP + 5-Phospho-alpha-D-ribose 1-diphosphate (R01049, EC 2.7.6.1). Catalysed by ribose-phosphate pyrophosphokinase: prs (K08M4_07550).
  1-(5'-Phosphoribosyl)-5-amino-4-imidazolecarboxamide <=> 5-Amino-4-imidazolecarboxyamide. 1-(5'-Phosphoribosyl)-5-amino-4-imidazolecarboxamide + Diphosphate <=> 5-Amino-4-imidazolecarboxyamide + 5-Phospho-alpha-D-ribose 1-diphosphate (R04378, EC 2.4.2.7). Catalysed by adenine phosphoribosyltransferase: apt (K08M4_09180).
  AMP => Adenine. AMP + H2O <=> Adenine + D-Ribose 5-phosphate (R00182, EC 3.2.2.4). Catalysed by pyrimidine/purine-5'-nucleotide nucleosidase: ygdH (K08M4_22890).
  Hypoxanthine => IMP. IMP + Diphosphate <=> Hypoxanthine + 5-Phospho-alpha-D-ribose 1-diphosphate (R01132, EC 2.4.2.8). Catalysed by hypoxanthine phosphoribosyltransferase: hpt (K08M4_05630).
  Adenine <=> Deoxyadenosine. Deoxyadenosine + Orthophosphate <=> Adenine + 2-Deoxy-D-ribose 1-phosphate (R02557, EC 2.4.2.1). Catalysed by purine-nucleoside phosphorylase: deoD1, deoD.
  dAMP <=> dADP. ATP + dAMP <=> ADP + dADP (R01547, EC 2.7.4.3). Catalysed by adenylate kinase: adk.
  dAMP <=> Deoxyadenosine. dAMP + H2O <=> Deoxyadenosine + Orthophosphate (R02088, EC 3.1.3.5, 3.1.3.89). Catalysed by 5'-nucleotidase: K08M4_37560; 5'/3'-nucleotidase: surE; 5'-deoxynucleotidase: K08M4_20790; 5'-nucleotidase / UDP-sugar diphosphatase: yfkN.
  Deoxyadenosine => Deoxyinosine. Deoxyadenosine + H2O <=> Deoxyinosine + Ammonia (R02556, EC 3.5.4.4). Catalysed by adenosine deaminase: K08M4_30690.
  Deoxyinosine <=> Hypoxanthine. Deoxyinosine + Orthophosphate <=> Hypoxanthine + 2-Deoxy-D-ribose 1-phosphate (R02748, EC 2.4.2.1). Catalysed by purine-nucleoside phosphorylase: deoD1, deoD.
  AMP <=> Adenine. AMP + Diphosphate <=> Adenine + 5-Phospho-alpha-D-ribose 1-diphosphate (R00190, EC 2.4.2.7). Catalysed by adenine phosphoribosyltransferase: apt.
  Inosine <=> IMP. ATP + Inosine <=> ADP + IMP (R01131, EC 2.7.1.73). Catalysed by inosine kinase: gsk_1 (K08M4_19070), gsk_2 (K08M4_19390), gsk_3 (K08M4_37800).
  Adenosine <=> Adenine. Adenosine + Orthophosphate <=> Adenine + alpha-D-Ribose 1-phosphate (R01561, EC 2.4.2.1). Catalysed by purine-nucleoside phosphorylase: deoD1, deoD; purine-nucleoside/S-methyl-5'-thioadenosine phosphorylase / adenosine deaminase: yfiH; purine/pyrimidine-nucleoside phosphorylase: K08M4_42690.
  Xanthine => Xanthosine 5'-phosphate. Xanthosine 5'-phosphate + Diphosphate <=> Xanthine + 5-Phospho-alpha-D-ribose 1-diphosphate (R02142, EC 2.4.2.22, 2.4.2.8). Catalysed by hypoxanthine phosphoribosyltransferase: hpt; xanthine phosphoribosyltransferase: gpt (K08M4_06900).
  Xanthosine 5'-phosphate => Xanthosine. Xanthosine 5'-phosphate + H2O <=> Xanthosine + Orthophosphate (R02719, EC 3.1.3.5). Catalysed by 5'-nucleotidase: K08M4_37560; 5'/3'-nucleotidase: surE; 5'-nucleotidase / UDP-sugar diphosphatase: yfkN.
  Xanthosine <=> Xanthine. Xanthosine + Orthophosphate <=> Xanthine + alpha-D-Ribose 1-phosphate (R02297, EC 2.4.2.1). Catalysed by purine-nucleoside phosphorylase: deoD1, deoD; purine/pyrimidine-nucleoside phosphorylase: K08M4_42690.
  Carbamoyl phosphate => HCO3- + Ammonia. ATP + Ammonia + HCO3- <=> ADP + Carbamoyl phosphate + H2O (R00150, EC 2.7.2.2). Catalysed by carbamate kinase: arcC2_1 (K08M4_01980), arcC2_2 (K08M4_43520).
  P1,P4-Bis(5'-adenosyl)tetraphosphate => ADP. P1,P4-Bis(5'-adenosyl)tetraphosphate + H2O <=> 2 ADP (R00125, EC 3.6.1.41). Catalysed by bis(5'-nucleosyl)-tetraphosphatase (symmetrical): apaH (K08M4_25980).
  ATP => AMP. ATP + H2O <=> AMP + Diphosphate (R00087, EC 3.6.1.9). Catalysed by nucleoside triphosphate diphosphatase: mazG (K08M4_04930).
  ATP => 3',5'-Cyclic AMP. ATP <=> 3',5'-Cyclic AMP + Diphosphate (R00089, EC 4.6.1.1). Catalysed by adenylate cyclase, class 1: cyaA (K08M4_00810).
  3',5'-Cyclic AMP => AMP. 3',5'-Cyclic AMP + H2O <=> AMP (R00191, EC 3.1.4.53). Catalysed by 3',5'-cyclic-AMP phosphodiesterase: cpdA (K08M4_25460).
  ATP => dATP. ATP + Formate <=> dATP + CO2 + H2O (R11634, EC 1.1.98.6). Catalysed by ribonucleoside-triphosphate reductase (formate): K08M4_36720.
  GMP => IMP. IMP + Ammonia + NADP+ <=> GMP + NADPH + H+ (R01134, EC 1.7.1.7). Catalysed by GMP reductase: guaC_2 (K08M4_40170).
  GMP <=> Guanosine. ATP + Guanosine <=> ADP + GMP (R01228, EC 2.7.1.73). Catalysed by inosine kinase: gsk_1, gsk_2, gsk_3.
  Guanine => GMP. GMP + Diphosphate <=> Guanine + 5-Phospho-alpha-D-ribose 1-diphosphate (R01229, EC 2.4.2.22, 2.4.2.8). Catalysed by hypoxanthine phosphoribosyltransferase: hpt; xanthine phosphoribosyltransferase: gpt.
  dGTP => dGMP. dGTP + H2O <=> dGMP + Diphosphate (R01855, EC 3.6.1.-). Catalysed by XTP/dITP diphosphohydrolase: rdgB (K08M4_04200).
  dGMP <=> Deoxyguanosine. dGMP + H2O <=> Deoxyguanosine + Orthophosphate (R01968, EC 3.1.3.5, 3.1.3.89). Catalysed by 5'-nucleotidase: K08M4_37560; 5'/3'-nucleotidase: surE; 5'-deoxynucleotidase: K08M4_20790; 5'-nucleotidase / UDP-sugar diphosphatase: yfkN.
  dGMP <=> dGDP. ATP + dGMP <=> ADP + dGDP (R02090, EC 2.7.4.8). Catalysed by guanylate kinase: K08M4_28200.
  N6-Succino-2-amino-2'-deoxyadenylate => dZMP. N6-Succino-2-amino-2'-deoxyadenylate <=> dZMP + Fumarate (R12851, EC 4.3.2.2). Catalysed by adenylosuccinate lyase: purB_1, purB_2.
  dZMP => dZDP. dZMP + ATP <=> dZDP + ADP (R12852, EC 2.7.4.8). Catalysed by guanylate kinase: K08M4_28200.
  dZDP => dZTP. dZDP + ATP <=> dZTP + ADP (R12853, EC 2.7.4.6). Catalysed by nucleoside-diphosphate kinase: K08M4_23780.
  Deoxyguanosine <=> Guanine. Deoxyguanosine + Orthophosphate <=> Guanine + 2-Deoxy-D-ribose 1-phosphate (R01969, EC 2.4.2.1). Catalysed by purine-nucleoside phosphorylase: deoD1, deoD.
  dGTP => Deoxyguanosine. dGTP + H2O <=> Deoxyguanosine + Triphosphate (R01856, EC 3.1.5.1). Catalysed by dGTPase: dgt (K08M4_20800).
  GTP => GMP. GTP + H2O <=> GMP + Diphosphate (R00426, EC 3.6.1.9). Catalysed by nucleoside triphosphate diphosphatase: mazG.
  GTP => Guanosine 3'-diphosphate 5'-triphosphate. ATP + GTP <=> AMP + Guanosine 3'-diphosphate 5'-triphosphate (R00429, EC 2.7.6.5). Catalysed by GTP pyrophosphokinase: relA (K08M4_04920); GTP diphosphokinase / guanosine-3',5'-bis(diphosphate) 3'-diphosphatase: spoT (K08M4_28220).
  Guanosine 3'-diphosphate 5'-triphosphate <=> Guanosine 3',5'-bis(diphosphate). Guanosine 3'-diphosphate 5'-triphosphate + H2O <=> Guanosine 3',5'-bis(diphosphate) + Orthophosphate (R03409, EC 3.6.1.11, 3.6.1.40). Catalysed by exopolyphosphatase / guanosine-5'-triphosphate,3'-diphosphate pyrophosphatase: gppA (K08M4_00560), ppx (K08M4_24110).
  Guanosine 3',5'-bis(diphosphate) <=> GDP. Guanosine 3',5'-bis(diphosphate) + H2O <=> GDP + Diphosphate (R00336, EC 3.1.7.2). Catalysed by GTP diphosphokinase / guanosine-3',5'-bis(diphosphate) 3'-diphosphatase: spoT.
  GTP => 3',5'-Cyclic GMP. GTP <=> 3',5'-Cyclic GMP + Diphosphate (R00434, EC 4.6.1.1). Catalysed by adenylate cyclase, class 1: cyaA.
  GTP => dGTP. GTP + Formate <=> dGTP + CO2 + H2O (R11633, EC 1.1.98.6). Catalysed by ribonucleoside-triphosphate reductase (formate): K08M4_36720.
  ITP => IDP. ITP + H2O <=> IDP + Orthophosphate (R00719, EC 3.6.1.73). Catalysed by inosine/xanthosine triphosphatase: K08M4_24360.
  IDP <=> ITP. ATP + IDP <=> ADP + ITP (R00722, EC 2.7.4.6). Catalysed by nucleoside-diphosphate kinase: K08M4_23780.
  ITP => IMP. ITP + H2O <=> IMP + Diphosphate (R00720, EC 3.6.1.66). Catalysed by XTP/dITP diphosphohydrolase: rdgB; nucleoside triphosphate diphosphatase: mazG.
  ADP-ribose => D-Ribose 5-phosphate. ADP-ribose + H2O <=> AMP + D-Ribose 5-phosphate (R01054, EC 3.6.1.13, 3.6.1.-). Catalysed by ADP-ribose diphosphatase: nudF_1 (K08M4_25480), nudF_2 (K08M4_35670); ADP compounds hydrolase: nudE (K08M4_28320).
  alpha-D-Ribose 1-phosphate <=> D-Ribose 5-phosphate (R01057, EC 5.4.2.2, 5.4.2.7). Catalysed by phosphoglucomutase: pgm (K08M4_21320); phosphopentomutase: deoB (K08M4_06440).
  XTP => Xanthosine 5'-phosphate. XTP + H2O <=> Xanthosine 5'-phosphate + Diphosphate (R02720, EC 3.6.1.66). Catalysed by XTP/dITP diphosphohydrolase: rdgB.
  dIDP <=> dITP. ATP + dIDP <=> ADP + dITP (R03530, EC 2.7.4.6). Catalysed by nucleoside-diphosphate kinase: K08M4_23780.
  dITP => 2'-Deoxyinosine 5'-phosphate. dITP + H2O <=> 2'-Deoxyinosine 5'-phosphate + Diphosphate (R03531, EC 3.6.1.66). Catalysed by XTP/dITP diphosphohydrolase: rdgB.
  2',3'-Cyclic AMP => 3'-AMP. 2',3'-Cyclic AMP + H2O <=> 3'-AMP (R03537, EC 3.1.4.16). Catalysed by 2',3'-cyclic-nucleotide 2'-phosphodiesterase / 3'-nucleotidase: cpdB (K08M4_03240).
  3'-AMP => Adenosine. 3'-AMP + H2O <=> Adenosine + Orthophosphate (R01562, EC 3.1.3.6). Catalysed by 2',3'-cyclic-nucleotide 2'-phosphodiesterase / 3'-nucleotidase: cpdB; 5'/3'-nucleotidase: surE.
  2',3'-Cyclic GMP => Guanosine 3'-phosphate. 2',3'-Cyclic GMP + H2O <=> Guanosine 3'-phosphate (R05135, EC 3.1.4.16). Catalysed by 2',3'-cyclic-nucleotide 2'-phosphodiesterase / 3'-nucleotidase: cpdB.
  Guanosine 3'-phosphate => Guanosine. Guanosine 3'-phosphate + H2O <=> Guanosine + Orthophosphate (R02148, EC 3.1.3.6). Catalysed by 2',3'-cyclic-nucleotide 2'-phosphodiesterase / 3'-nucleotidase: cpdB; 5'/3'-nucleotidase: surE.
  Sulfate => Adenylyl sulfate. ATP + Sulfate <=> Diphosphate + Adenylyl sulfate (R00529, EC 2.7.7.4). Catalysed by sulfate adenylyltransferase subunit 1: cysN (K08M4_03260); sulfate adenylyltransferase subunit 2: cysD (K08M4_03250).
  Adenylyl sulfate => 3'-Phosphoadenylyl sulfate. ATP + Adenylyl sulfate <=> ADP + 3'-Phosphoadenylyl sulfate (R00509, EC 2.7.1.25). Catalysed by adenylylsulfate kinase: cysC (K08M4_03280).

Modules complete in this genome:
  De novo purine biosynthesis, PRPP + glutamine => IMP (M00048)
  Adenine ribonucleotide biosynthesis, IMP => ADP,ATP (M00049)
  Guanine ribonucleotide biosynthesis, IMP => GDP,GTP (M00050)
  Deoxyribonucleotide biosynthesis, ADP/GDP/CDP/UDP => dATP/dGTP/dCTP/dUTP (M00053)
  PRPP biosynthesis, ribose-5P => PRPP (M00005)
